2763660.3 (emmamglass/ProbioticsAndWomensHealth): Inositol phosphate metabolism
Organism: Feifania hominis
5 reactions and 6 genes.
The model file names no subsystems; reactions are grouped by the subsystem or pathway that their identifiers have in BiGG, VMH, KEGG or MetaCyc, so a group may be only a fragment of its pathway.
Identifiers like ruk:A4V00_00685 are KEGG genes, often of other species, which seem to stand in for this genome's matching genes.

reaction | equation | compartment | EC | gene rule | PMID
scyllo-inositol:NADP+ oxidoreductase | scyllo-Inositol + NADP ⇌ 2-Inosose + NADPH + H+ | cytosol | 1.1.1.-, 1.1.1.371 | ruk:A4V00_00685 or sphi:TS85_07995 | -
2,4,6/3,5-pentahydroxycyclohexanone 2-isomerase | (2R,3R,4S,5S,6R)-2,3,4,5,6-pentahydroxycyclohexanone ⇌ 2-Inosose | cytosol | 5.3.99.-, 5.3.99.11 | sus:Acid_7006 | -
D-Chiro-Inositol:Nad+ Oxidoreductase | (+)-chiro-inositol + NAD ⇌ (2R,3R,4S,5S,6R)-2,3,4,5,6-pentahydroxycyclohexanone + NADH + H+ | cytosol | 1.1.1.18, 1.1.1.369 | tpt:Tpet_0506 or mup:A0256_12720 | -
1D-myo-Inositol 1-phosphate phosphohydrolase | Inositol 1-phosphate + H2O → Phosphate + L-Inositol | cytosol | 3.1.3.25 | nae:BHE16_04700 | -
1D-myo-Inositol 4-phosphate phosphohydrolase | Inositol 4-phosphate + H2O → Phosphate + L-Inositol | cytosol | 3.1.3.25 | nae:BHE16_04700 | -

Genes: ruk:A4V00_00685, sphi:TS85_07995, tpt:Tpet_0506, mup:A0256_12720, nae:BHE16_04700, sus:Acid_7006